Phenazine biosynthesis - Aphanizomenon flos-aquae
KEGG pathway aflo00405
Organism: Aphanizomenon flos-aquae (Prokaryotes > Bacteria > Cyanobacteriota > Aphanizomenon)
Projected from a reference pathway through KEGG orthologs, so not all of it need apply to this organism.
Only part of this genome's gene assignments is listed here.
Class: Metabolism > Biosynthesis of other secondary metabolites

[Reactions]
Chorismate => Anthranilate. Chorismate + L-Glutamine <=> Anthranilate + Pyruvate + L-Glutamate (R00986, EC 4.1.3.27). Catalysed by anthranilate synthase component I: trpE (HEQ12_04400); anthranilate synthase component II: HEQ12_01190.
